A KEGG organism pathway
Organism: Streptomyces inhibens (Prokaryotes > Bacteria > Actinomycetota > Streptomyces)
Genes are placed on KEGG's reference pathway by orthology. The organism may not use every step.

[Reactions]
- Prostaglandin E2 => Prostaglandin F2alpha. Prostaglandin F2alpha + NADP+ <=> Prostaglandin E2 + NADPH + H+ (R02581, EC 1.1.1.184, 1.1.1.189). Catalysed by carbonyl reductase 1: KI385_43255.

Name of this pathway: Arachidonic acid metabolism - Streptomyces inhibens
KEGG pathway sine00590
Class: Metabolism > Lipid metabolism
